Translation factors in Microvirgula aerodenitrificans BE2.4

Genome GCF_003051865.1 (Betaproteobacteria); 12 of 21 orthologous groups present.

- TufA, Translation elongation factor EF-Tu, a GTPase (COG0050): DAI18_RS04985 (WP_107888850.1, 396 aa), DAI18_RS05050 (WP_107888851.1, 396 aa)
- Pth, Peptidyl-tRNA hydrolase (COG0193; EC 3.1.1.29): DAI18_RS09110 (WP_028499581.1, 189 aa)
  an N-acyl-L-alpha-aminoacyl-tRNA + H2O = an N-acyl-L-amino acid + a tRNA + H(+)
- PrfA, Protein chain release factor RF1 (COG0216): DAI18_RS05480 (WP_107888879.1, 358 aa)
- Efp, Translation elongation factor P (EF-P)/translation initiation factor 5A (eIF-5A) (COG0231): DAI18_RS11310 (WP_028497791.1, 186 aa)
- Tsf, Translation elongation factor EF-Ts (COG0264): DAI18_RS14140 (WP_107889731.1, 293 aa)
- InfC, Translation initiation factor IF-3 (COG0290): DAI18_RS03015 (WP_199489877.1, 172 aa)
- InfA, Translation initiation factor IF-1 (COG0361): DAI18_RS01865 (WP_028498430.1, 90 aa), DAI18_RS04870 (WP_107888849.1, 72 aa)
- FusA, Translation elongation factor EF-G, a GTPase (COG0480): DAI18_RS04990 (WP_028500387.1, 699 aa)
- InfB, Translation initiation factor IF-2, a GTPase (COG0532): DAI18_RS01155 (WP_107888566.1, 966 aa)
- PrfB, Protein chain release factor PrfB (COG1186): DAI18_RS02735 (WP_107890268.1, 367 aa), DAI18_RS06790 (WP_107890297.1, 206 aa), DAI18_RS11660 (WP_028500046.1, 132 aa)
- SelB, Selenocysteine-specific translation elongation factor SelB (COG3276): DAI18_RS02205 (WP_107888659.1, 631 aa)
- PrfC, Peptide chain release factor RF-3 (COG4108): DAI18_RS01065 (WP_028499875.1, 532 aa)
Not found in this genome: SUI1 (COG0023), SUI2 (COG1093), GCD2 (COG1184), eRF1 (COG1503), GCD7 (COG1601), TIF6 (COG1976), EFB1 (COG2092), TEF1 (COG5256), GCD11 (COG5257)
